Pentose and glucuronate interconversions - Rohdeia mirabilis Pla163
KEGG pathway rmj00040
Organism: Rohdeia mirabilis Pla163
Derived from the reference map by orthology, which does not show that the pathway is active here.
Only part of this genome's gene assignments is listed here.
Class: Metabolism > Carbohydrate metabolism

Reactions
UDP-glucose <=> UDP-glucuronate. UDP-glucose + H2O + 2 NAD+ <=> UDP-glucuronate + 2 NADH + 2 H+ (R00286, EC 1.1.1.22). Catalysed by UDPglucose 6-dehydrogenase: tuaD (Pla163_34500).
